One subsystem of EMBL GEMs Clostridium populeti 743A, a genome-scale metabolic model of Clostridium populeti 743A: 5 reactions and 7 genes.
The model file names no subsystems; reactions are grouped by the subsystem or pathway that their identifiers have in BiGG, VMH, KEGG or MetaCyc, so a group may be only a fragment of its pathway.

- Acetyl-CoA + H2O + Oxaloacetate => Citrate + CoA + H+ in the cytosol. Citrate synthase (EC 2.3.3.3), encoded by WP_092560020.1 or WP_092560645.1.
- Citrate <=> Isocitrate in the cytosol. Aconitase (EC 4.2.1.3), encoded by WP_092561097.1 or (WP_092558855.1 and WP_092558856.1).
- Cis-Aconitate + H2O <=> Isocitrate in the cytosol. Aconitase (half-reaction B, Isocitrate hydro-lyase) (EC 4.2.1.3), encoded by WP_092561097.1.
- Citrate <=> Cis-Aconitate + H2O in the cytosol. Aconitase (half-reaction A, Citrate hydro-lyase) (EC 4.2.1.3), encoded by WP_092561097.1.
- Fumarate + H2O <=> L-Malate in the cytosol. Fumarase (EC 4.2.1.2), encoded by WP_092563654.1 and WP_092563657.1.

Subsystem: Citric Acid Cycle